Amino acids and related molecules in Jeotgalicoccus psychrophilus DSM 19085
Subsystem of EMBL GEMs Jeotgalicoccus psychrophilus DSM 19085, a genome-scale metabolic model of Jeotgalicoccus psychrophilus DSM 19085. It holds 12 reactions and 8 genes.
The model file names no subsystems; reactions are grouped by the subsystem or pathway that their identifiers have in BiGG, VMH, KEGG or MetaCyc, so a group may be only a fragment of its pathway.

- L-Arginine + H2O => Urea + L Ornithine in the cytosol. Arginase (EC 3.5.3.1), encoded by WP_026858843.1.
- Carbamoyl phosphate + L Ornithine <=> L-Citrulline + H+ + Phosphate in the cytosol. Ornithine carbamoyltransferase (EC 2.1.3.3), no gene assigned.
- 2-Oxoglutarate + L Ornithine => L-Glutamate + L-Glutamate 5-semialdehyde in the cytosol. Ornithine transaminase (EC 2.6.1.13), encoded by WP_026859986.1.
- N2-Acetyl-L-ornithine + L-Glutamate <=> N-Acetyl-L-glutamate + L Ornithine in the cytosol. Ornithine transacetylase (EC 2.3.1.35), encoded by WP_035785146.1.
- (R)-2,3-Dihydroxy-3-methylpentanoate => H2O + R 2 Oxo 3 methylpentanoate in the cytosol. Dihydroxy acid dehydratase  2 3 dihydroxy 3 methylpentanoate, no gene assigned.
- H2O + L-Isoleucine + NAD+ <=> H+ + NADH + Ammonium + R 2 Oxo 3 methylpentanoate in the cytosol. Isoleucine dehydrogenase (EC 1.4.1.20, 1.4.1.9), encoded by WP_026858109.1.
- L-Glutamine + 5-[(5-phospho-1-deoxyribulos-1-ylamino)methylideneamino]-1-(5-phosphoribosyl)imidazole-4-carboxamide => 5-Amino-1-(5-Phospho-D-ribosyl)imidazole-4-carboxamide + D-erythro-1-(Imidazol-4-yl)glycerol 3-phosphate + L-Glutamate + 2 H+ in the cytosol. Imidazole glycerol 3 phosphate synthase (EC 2.4.2.-, 4.1.3.-, 4.3.2.), encoded by WP_026859149.1.
- H+ + H2O + 1-(5-Phosphoribosyl)-AMP => 1-(5-Phosphoribosyl)-5-[(5-phosphoribosylamino)methylideneamino]imidazole-4-carboxamide in the cytosol. Phosphoribosyl AMP cyclohydrolase (EC 3.5.4.19), encoded by WP_026859148.1.
- Reduced thioredoxin + L methionine R oxide => H2O + L-Methionine + Oxidized thioredoxin in the cytosol. L methionine R oxide reductase  trdrd, encoded by WP_026858037.1.
- Hydrogen peroxide + L-Methionine => H2O + L methionine R oxide in the cytosol. L methionine R oxide  H2O2, encoded by WP_026858037.1.
- Hydrogen peroxide + L-Methionine => H2O + L Methionine S oxide in the cytosol. L methionine S oxide reductase  H2O2, encoded by WP_026858038.1.
- Reduced thioredoxin + L Methionine S oxide => H2O + L-Methionine + Oxidized thioredoxin in the cytosol. L methionine S oxide reductase  trdrd (EC 1.8.4.13, 1.8.4.14), encoded by WP_026858038.1.